MapMan bin: Amino acid metabolism > degradation > proline > proline dehydrogenase
Species: Galdieria sulphuraria
Database: MapMan bin assignment (Mercator4 X4, Ensembl Plants 39)
Identifier: 4.2.3.1
Parent bin: Amino acid metabolism > degradation > proline

Genes assigned to this bin (2):
- Gasu_18020 (osmotic stress-responsive proline dehydrogenase, putative)
- Gasu_45950 (osmotic stress-responsive proline dehydrogenase, putative)
